MapMan bin: Coenzyme metabolism > iron-sulfur cluster assembly machinery > mitochondrial ISC system > transfer phase > assembly factor (IBA57)
Species: Quercus lobata
Database: MapMan bin assignment (PLAZA 5.0)
Identifier: 7.11.2.2.4
Parent bin: Coenzyme metabolism > iron-sulfur cluster assembly machinery > mitochondrial ISC system > transfer phase

Genes assigned to this bin (1):
- LOC115972634 (Glycine cleavage T-protein family)
